Arginine and proline metabolism - Tenacibaculum singaporense
KEGG pathway tsig00330
Organism: Tenacibaculum singaporense (Prokaryotes > Bacteria > Bacteroidota > Tenacibaculum)
Derived from the reference map by orthology, which does not show that the pathway is active here.
Class: Metabolism > Amino acid metabolism

Proline metabolism (module M00972, complete in this genome)
1) L-Ornithine <=> L-Glutamate 5-semialdehyde. L-Ornithine + 2-Oxoglutarate <=> L-Glutamate 5-semialdehyde + L-Glutamate (R00667, EC 2.6.1.13). Catalysed by ornithine--oxo-acid transaminase: rocD (D6T69_07970).
2) L-Glutamate 5-semialdehyde <=> (S)-1-Pyrroline-5-carboxylate. L-Glutamate 5-semialdehyde <=> (S)-1-Pyrroline-5-carboxylate + H2O (R03314). Non-enzymatic.
3) (S)-1-Pyrroline-5-carboxylate <=> L-Proline. L-Proline + NAD+ <=> (S)-1-Pyrroline-5-carboxylate + NADH + H+ (R01248, EC 1.5.1.2). Catalysed by pyrroline-5-carboxylate reductase: proC (D6T69_11155). Alternatively: L-Proline + NADP+ <=> (S)-1-Pyrroline-5-carboxylate + NADPH + H+ (R01251, EC 1.5.1.2). Catalysed by pyrroline-5-carboxylate reductase: proC.
4) L-Proline => (S)-1-Pyrroline-5-carboxylate. L-Proline + Quinone <=> (S)-1-Pyrroline-5-carboxylate + Hydroquinone (R01253, EC 1.5.5.2). Catalysed by proline dehydrogenase: D6T69_10295.

Further reactions
- L-Arginine => Agmatine. L-Arginine <=> Agmatine + CO2 (R00566, EC 4.1.1.19). Catalysed by arginine decarboxylase: D6T69_14605.
- N4-Acetylaminobutanal => 4-Acetamidobutanoate. N4-Acetylaminobutanal + NAD+ + H2O <=> 4-Acetamidobutanoate + NADH + H+ (R05050, EC 1.2.1.3). Catalysed by aldehyde dehydrogenase (NAD+): D6T69_04890.
- L-Glutamate 5-semialdehyde => L-Glutamate. L-Glutamate 5-semialdehyde + NADP+ + H2O <=> L-Glutamate + NADPH + H+ (R13148, EC 1.2.1.88). Catalysed by 1-pyrroline-5-carboxylate dehydrogenase: pruA (D6T69_04085).
- L-Arginine => L-Ornithine. L-Arginine + H2O <=> L-Ornithine + Urea (R00551, EC 3.5.3.1). Catalysed by arginase: D6T69_13750.
- 4-Guanidinobutanamide => 4-Guanidinobutanoate. 4-Guanidinobutanamide + H2O <=> 4-Guanidinobutanoate + Ammonia (R03180, EC 3.5.1.4). Catalysed by amidase: D6T69_13045.
- 4-Aminobutyraldehyde => 4-Aminobutanoate. 4-Aminobutyraldehyde + NADP+ + H2O <=> 4-Aminobutanoate + NADPH + H+ (R01986, EC 1.2.1.3). Catalysed by aldehyde dehydrogenase (NAD+): D6T69_04890.
- 4-Aminobutyraldehyde => 4-Aminobutanoate. 4-Aminobutyraldehyde + NAD+ + H2O <=> 4-Aminobutanoate + NADH + H+ (R02549, EC 1.2.1.3). Catalysed by aldehyde dehydrogenase (NAD+): D6T69_04890.
- Putrescine => N-Acetylputrescine. Acetyl-CoA + Putrescine <=> CoA + N-Acetylputrescine (R01154, EC 2.3.1.57). Catalysed by diamine N-acetyltransferase: D6T69_12055.
- L-Glutamate 5-semialdehyde => L-Glutamate. L-Glutamate 5-semialdehyde + NAD+ + H2O <=> L-Glutamate + NADH + H+ (R00245, EC 1.2.1.88). Catalysed by 1-pyrroline-5-carboxylate dehydrogenase: pruA.
- (S)-1-Pyrroline-5-carboxylate => L-Glutamate. (S)-1-Pyrroline-5-carboxylate + NAD+ + 2 H2O <=> L-Glutamate + NADH + H+ (R00707, EC 1.2.1.88). Catalysed by 1-pyrroline-5-carboxylate dehydrogenase: pruA.
- L-1-Pyrroline-3-hydroxy-5-carboxylate => Hydroxyproline. Hydroxyproline + NAD+ <=> L-1-Pyrroline-3-hydroxy-5-carboxylate + NADH + H+ (R03291, EC 1.5.1.2). Catalysed by pyrroline-5-carboxylate reductase: proC.
- L-1-Pyrroline-3-hydroxy-5-carboxylate => Hydroxyproline. Hydroxyproline + NADP+ <=> L-1-Pyrroline-3-hydroxy-5-carboxylate + NADPH + H+ (R03293, EC 1.5.1.2). Catalysed by pyrroline-5-carboxylate reductase: proC.
- L-4-Hydroxyglutamate semialdehyde => L-erythro-4-Hydroxyglutamate. L-erythro-4-Hydroxyglutamate + NADH + H+ <=> L-4-Hydroxyglutamate semialdehyde + NAD+ + H2O (R05051, EC 1.2.1.88). Catalysed by 1-pyrroline-5-carboxylate dehydrogenase: pruA.
- L-erythro-4-Hydroxyglutamate => (4R)-4-Hydroxy-2-oxoglutarate. L-erythro-4-Hydroxyglutamate + 2-Oxoglutarate <=> (4R)-4-Hydroxy-2-oxoglutarate + L-Glutamate (R05052, EC 2.6.1.1). Catalysed by aspartate aminotransferase: D6T69_04025, D6T69_08165.
- L-1-Pyrroline-3-hydroxy-5-carboxylate => L-erythro-4-Hydroxyglutamate. L-1-Pyrroline-3-hydroxy-5-carboxylate + NAD+ + 2 H2O <=> L-erythro-4-Hydroxyglutamate + NADH + H+ (R04444, EC 1.2.1.88). Catalysed by 1-pyrroline-5-carboxylate dehydrogenase: pruA.
- L-1-Pyrroline-3-hydroxy-5-carboxylate => L-erythro-4-Hydroxyglutamate. L-1-Pyrroline-3-hydroxy-5-carboxylate + NADP+ + 2 H2O <=> L-erythro-4-Hydroxyglutamate + NADPH + H+ (R04445, EC 1.2.1.88). Catalysed by 1-pyrroline-5-carboxylate dehydrogenase: pruA.

Modules complete in this genome
- Proline degradation, proline => glutamate (M00970)
- Proline metabolism (M00972)
